MapMan bin: Protein biosynthesis > organelle machinery > mitochondrial ribosome > large ribosomal subunit proteome > component mtRPL19
Species: Chenopodium quinoa
Database: MapMan bin assignment (PLAZA 5.0)
Identifier: 17.7.1.1.18
Parent bin: Protein biosynthesis > organelle machinery > mitochondrial ribosome > large ribosomal subunit proteome

Genes assigned to this bin (4):
- LOC110700266 (50S ribosomal protein L19-like)
- LOC110714325 (50S ribosomal protein L19, chloroplastic-like)
- LOC110721432 (50S ribosomal protein L19, chloroplastic-like)
- LOC110727522 (50S ribosomal protein L19-2, chloroplastic-like)
